A KEGG organism pathway
Organism: Helicobacter winghamensis (Prokaryotes > Bacteria > Campylobacterota > Helicobacter)
Derived from the reference map by orthology, which does not show that the pathway is active here.

Interactions and regulation (reference wiring, genes placed by orthology)
Key: -> activation, -| inhibition, => induced expression, =| repressed expression, --- binding, -+- dissociation, ..> indirect effect, -/- lost interaction, ... state change.
Orthophosphate is linked to A0Z60_05850 [phoR] (relation type not given)
Acetoacetate is linked to A0Z60_02395 [atoS]/A0Z60_07710 [atoS] (relation type not given)
Succinate/(S)-Malate/L-Aspartate is linked to A0Z60_07890 [dctB] (relation type not given)
the complex of A0Z60_02970 [cheA] + A0Z60_00435 [mcp] -> A0Z60_02820 [cheB] (phosphorylation)
A0Z60_02820 [cheB] -| A0Z60_00435 [mcp] (demethylation)
A0Z60_02815 [cheR] -> A0Z60_00435 [mcp] (methylation)

Genes
ccoN (A0Z60_07405): cytochrome-c oxidase, cbb3-type subunit I [K00404; EC 7.1.1.9]
ccoO (A0Z60_07400): cytochrome c oxidase cbb3-type subunit II [K00405]
petA (A0Z60_05160): ubiquinol-cytochrome c reductase iron-sulfur subunit [K00411; EC 7.1.1.8]
A0Z60_05170: cytochrome c1 [K00413]
A0Z60_02585: cytochrome ubiquinol oxidase subunit I [K00425; EC 7.1.1.7]
cydB (A0Z60_02590): cytochrome d ubiquinol oxidase subunit II [K00426; EC 7.1.1.7]
A0Z60_02815: protein-glutamate O-methyltransferase CheR [K00575; EC 2.1.1.80]
glnA (A0Z60_04160): type I glutamate--ammonia ligase [K01915; EC 6.3.1.2]
dnaA (A0Z60_00980): chromosomal replication initiator protein [K02313]
A0Z60_03000: MotA/TolQ/ExbB proton channel family protein [K02556]
A0Z60_00435: cache domain-containing protein [K03406]
A0Z60_02970: response regulator [K03407; EC 2.7.13.3]
A0Z60_02820: chemotaxis protein CheB [K03412; EC 3.1.1.61, 3.5.1.44]
csrA (A0Z60_03475): carbon storage regulator [K03563]
cybH (A0Z60_00330): Ni/Fe-hydrogenase 1 B-type cytochrome subunit [K03620]
A0Z60_06475: DegQ family serine endoprotease [K04771; EC 3.4.21.107]
A0Z60_05850: two-component sensor histidine kinase [K07636; EC 2.7.13.3]
A0Z60_02395: GHKL domain-containing protein [K07710; EC 2.7.13.3]
A0Z60_07710: GHKL domain-containing protein [K07710; EC 2.7.13.3]
A0Z60_07890: HAMP domain-containing histidine kinase [K10125; EC 2.7.13.3]
dctP (A0Z60_02095): TRAP transporter substrate-binding protein DctP [K11688]
A0Z60_08015: hypothetical protein [K14188; EC 6.1.1.13]
A0Z60_02680: low molecular weight phosphotyrosine protein phosphatase [K25307; EC 3.1.3.48]

The pathway described above: Two-component system - Helicobacter winghamensis
KEGG pathway hwi02020
Class: Environmental Information Processing > Signal transduction
